MapMan bin: RNA processing > organelle machinery > pre-mRNA splicing > plastidial RNA splicing > group-II intron splicing > cPTH splicing factor
Species: Utricularia gibba
Database: MapMan bin assignment (PLAZA 5.0)
Identifier: 16.11.4.1.1.10
Parent bin: RNA processing > organelle machinery > pre-mRNA splicing > plastidial RNA splicing > group-II intron splicing

Genes assigned to this bin (1):
- unitig_747.g21355
